A KEGG organism pathway
Organism: Ornithinimicrobium avium (Prokaryotes > Bacteria > Actinomycetota > Ornithinimicrobium)
The steps and any description are KEGG's general ones. This genome's genes are matched to them by orthology.
Only part of this genome's gene assignments is listed here.

Reaction sequence 1 (genes listed for only part of it):
1) Nitrate <=> Nitrite. Nitrite + Acceptor + H2O <=> Nitrate + Reduced acceptor (R00798, EC 1.7.99.-). Catalysed by nitrate reductase / nitrite oxidoreductase, alpha subunit: DV701_10675; nitrate reductase / nitrite oxidoreductase, beta subunit: narH (DV701_10670); nitrate reductase gamma subunit: narI (DV701_10660).
2) Nitrite => Nitric oxide. Nitric oxide + H2O + Ferricytochrome c <=> Nitrite + Ferrocytochrome c + H+ (R00783, EC 1.7.2.1). Catalysed by nitrite reductase (NO-forming): DV701_10705. Alternatively: Nitric oxide + H2O + Oxidized azurin <=> Nitrite + Reduced azurin + H+ (R00785, EC 1.7.2.1). Catalysed by nitrite reductase (NO-forming): DV701_10705.
3) Nitric oxide => Nitrous oxide. 2 Nitric oxide + 2 Ferrocytochrome c + 2 H+ <=> Nitrous oxide + 2 Ferricytochrome c + H2O (R00294, EC 1.7.2.5). Catalysed by nitric oxide reductase subunit B: DV701_02630.
4) Nitrous oxide => Nitrogen. Reaction R02804.

Further reactions:
- Nitrate => Nitrite. Nitrate + Hydroquinone <=> Nitrite + Quinone + H2O (R09497, EC 1.7.5.1). Catalysed by nitrate reductase / nitrite oxidoreductase, alpha subunit: DV701_10675; nitrate reductase / nitrite oxidoreductase, beta subunit: narH; nitrate reductase gamma subunit: narI.
- Carbamoyl phosphate => Carbamate. ATP + Carbamate <=> ADP + Carbamoyl phosphate (R01395, EC 2.7.2.2). Catalysed by carbamate kinase: DV701_10450, DV701_12720.
- Ammonia => L-Glutamine. ATP + L-Glutamate + Ammonia <=> ADP + Orthophosphate + L-Glutamine (R00253, EC 6.3.1.2). Catalysed by glutamine synthetase: DV701_01685, glnA (DV701_05370).
- L-Glutamate <=> Ammonia. L-Glutamate + NAD+ + H2O <=> 2-Oxoglutarate + Ammonia + NADH + H+ (R00243, EC 1.4.1.2). Catalysed by glutamate dehydrogenase: DV701_06435.
- L-Glutamate <=> Ammonia. L-Glutamate + NADP+ + H2O <=> 2-Oxoglutarate + Ammonia + NADPH + H+ (R00248, EC 1.4.1.13, 1.4.1.4). Catalysed by glutamate dehydrogenase (NADP+): DV701_05010; glutamate synthase (NADPH) large chain: DV701_02275; glutamate synthase (NADPH) small chain: DV701_02270.
- L-Glutamine => L-Glutamate. 2 L-Glutamate + NADP+ <=> L-Glutamine + 2-Oxoglutarate + NADPH + H+ (R00114, EC 1.4.1.13). Catalysed by glutamate synthase (NADPH) large chain: DV701_02275; glutamate synthase (NADPH) small chain: DV701_02270.
- CO2 => HCO3-. HCO3- + H+ <=> CO2 + H2O (R10092, EC 4.2.1.1). Catalysed by carbonic anhydrase: DV701_17100.
- 2-Nitropropane => Nitrite. Ethylnitronate + Oxygen + Reduced FMN <=> Acetaldehyde + Nitrite + FMN + H2O (R00025, EC 1.13.12.16). Catalysed by nitronate monooxygenase: DV701_01350.

This pathway is Nitrogen metabolism - Ornithinimicrobium avium.
KEGG pathway orn00910
Class: Metabolism > Energy metabolism
